Hydrogen sulfide biosynthesis in Actinomadura kijaniata

Class: Sulfur metabolism. Proteins placed by automatic annotation (unreviewed entries).

Sub-pathway: sulfite from sulfate
Step 2 of 3: adenylyl-sulfate kinase (EC 2.7.1.25). Genes: cysC (HNR61_009303, A0A7W3M0H6)
  adenosine 5'-phosphosulfate + ATP = 3'-phosphoadenylyl sulfate + ADP + H(+) [RHEA:24152]
